DUMP biosynthesis in Haloplanus aerogenes

Class: Pyrimidine metabolism. Proteins placed by automatic annotation (unreviewed entries).

Sub-pathway: dUMP from dCTP
Step 1 of 1: dCTP deaminase (dUMP-forming) (EC 3.5.4.30). Genes: dcd (DU502_04355, A0A3G8QT42)
  dCTP + 2 H2O = dUMP + NH4(+) + diphosphate [RHEA:19205]
